Organism: Candidatus Fokinia solitaria, genome GCF_003072485.1 (Alphaproteobacteria); 1 of 7 orthologous groups of one pathway present.

- DotG, Type IVB secretion/DNA transfer system protein DotG/IcmE, contains pentapeptide repeats (COG1357): Fsol_RS03625 (WP_158521651.1, 346 aa)
Not found in this genome: DotC (COG6034), DotD (COG6035), DotE (COG6036), DotF (COG6037), DotH (COG6038), DotN (COG6039)

Pathway or system: Type IVB secretion/DNA transfer system.
